Ubiquinone biosynthesis in Iamia majanohamensis DSM 19957

Genome GCF_028532485.1 (Actinomycetota); 5 of 9 orthologous groups present.

- UbiA, 4-hydroxybenzoate polyprenyltransferase (COG0382; EC 2.5.1.39): PO878_RS13025 (WP_272734943.1, 302 aa)
- UbiH, 2-polyprenyl-6-methoxyphenol hydroxylase (COG0654; EC 1.14.13.240): PO878_RS21170 (WP_272736529.1, 321 aa)
- AarF, Probable protein kinase of UbiI (COG0661): PO878_RS00510 (WP_272736724.1, 496 aa), PO878_RS07140 (WP_272738018.1, 446 aa), PO878_RS13375 (WP_272735013.1, 549 aa)
- UbiG, 2-polyprenyl-6-hydroxyphenol methylase (COG2227; EC 2.1.1.222): PO878_RS05135 (WP_272737623.1, 212 aa), PO878_RS20445 (WP_272736387.1, 198 aa), PO878_RS21575 (WP_272736604.1, 254 aa)
- COQ4, Ubiquinone biosynthesis protein COQ4 (COG5031; EC 4.1.1.130): PO878_RS17105 (WP_272735747.1, 337 aa)
Not found in this genome: UbiC (COG3161), UbiD (COG0043), UbiX (COG0163), COQ7 (COG2941)
